A KEGG organism pathway
Organism: Tateyamaria sp. SN3-11 (Prokaryotes > Bacteria > Alphaproteobacteria > Tateyamaria)
Genes are placed on KEGG's reference pathway by orthology. The organism may not use every step.
Only part of this genome's gene assignments is listed here.

[Reactions]
  L-Glutamate <=> Ammonia. L-Glutamate + NAD+ + H2O <=> 2-Oxoglutarate + Ammonia + NADH + H+ (R00243, EC 1.4.1.3). Catalysed by glutamate dehydrogenase (NAD(P)+): ACMHLQ_16885.
  L-Glutamate <=> Ammonia. L-Glutamate + NADP+ + H2O <=> 2-Oxoglutarate + Ammonia + NADPH + H+ (R00248, EC 1.4.1.13, 1.4.1.3). Catalysed by glutamate dehydrogenase (NAD(P)+): ACMHLQ_16885; glutamate synthase (NADPH) large chain: gltB (ACMHLQ_13220); glutamate synthase (NADPH) small chain: ACMHLQ_13205.
  L-Glutamine => L-Glutamate. 2 L-Glutamate + NADP+ <=> L-Glutamine + 2-Oxoglutarate + NADPH + H+ (R00114, EC 1.4.1.13). Catalysed by glutamate synthase (NADPH) large chain: gltB; glutamate synthase (NADPH) small chain: ACMHLQ_13205.

This pathway is Nitrogen metabolism - Tateyamaria sp. SN3-11.
KEGG pathway tate00910
Class: Metabolism > Energy metabolism
